Tetrahydrofolate biosynthesis in Trueperella bialowiezensis

Class: Cofactor biosynthesis. Proteins placed by automatic annotation (unreviewed entries).

Sub-pathway: 2-amino-4-hydroxy-6-hydroxymethyl-7,8-dihydropteridine diphosphate from 7,8-dihydroneopterin triphosphate
Step 4 of 4: 2-amino-4-hydroxy-6-hydroxymethyldihydropteridine diphosphokinase (EC 2.7.6.3); dihydroneopterin aldolase (EC 4.1.2.25). Genes: folK (NCTC13354_01377, A0A3S4WGX5)
  6-hydroxymethyl-7,8-dihydropterin + ATP = (7,8-dihydropterin-6-yl)methyl diphosphate + AMP + H(+) [RHEA:11412]
  7,8-dihydroneopterin = 6-hydroxymethyl-7,8-dihydropterin + glycolaldehyde [RHEA:10540]

Sub-pathway: 7,8-dihydrofolate from 2-amino-4-hydroxy-6-hydroxymethyl-7,8-dihydropteridine diphosphate and 4-aminobenzoate
Step 1 of 2: dihydropteroate synthase (EC 2.5.1.15). Genes: folP1 (NCTC13354_01376, A0A3S4YYK6)
  (7,8-dihydropterin-6-yl)methyl diphosphate + 4-aminobenzoate = 7,8-dihydropteroate + diphosphate [RHEA:19949]

Sub-pathway: 5,6,7,8-tetrahydrofolate from 7,8-dihydrofolate
Step 1 of 1: dihydrofolate reductase (EC 1.5.1.3). Genes: folA (NCTC13354_01540, A0A3S4YYV3)
  (6S)-5,6,7,8-tetrahydrofolate + NADP(+) = 7,8-dihydrofolate + NADPH + H(+) [RHEA:15009]
